# 10 > 3 > 2 > 3 > 1

Organism: Solanum tuberosum
Source: MapMan bin assignment (Mercator4 v7, UniTato)

Genes assigned to this bin (3):
- Soltu.DM.02G015480
- Soltu.DM.07G021000
- Soltu.DM.03G001350

Identifier: 10.3.2.3.1
Parent bin: 10 > 3 > 2 > 3
